Pathway: Amphetamine addiction - Neophocaena asiaeorientalis asiaeorientalis (Yangtze finless porpoise)
KEGG pathway nasi05031
Organism: Neophocaena asiaeorientalis asiaeorientalis (Yangtze finless porpoise) (Eukaryotes > Animals > Mammals > Artiodactyla)
Derived from the reference map by orthology, which does not show that the pathway is active here.
Class: Human Diseases > Substance dependence

Amphetamine is a psychostimulant drug that exerts persistent addictive effects. Most addictive drugs increase extracellular concentrations of dopamine (DA) in nucleus accumbens (NAc) and medial prefrontal cortex (mPFC), projection areas of mesocorticolimbic DA neurons and key components of the "brain reward circuit". Amphetamine achieves this elevation in extracellular levels of DA by promoting efflux from synaptic terminals. Acute administration of amphetamine induces phosphorylation of cAMP response element-binding protein (CREB) and expression of a number of immediate early genes (IEGs), such as c-fos. The IEGs is likely to initiate downstream molecular events, which may have important roles in the induction and maintenance of addictive states. Chronic exposure to amphetamine induces a unique transcription factor delta FosB, which plays an essential role in long-term adaptive changes in the brain.

Interactions and regulation (reference wiring, genes placed by orthology)
  Key: -> activation, -| inhibition, => induced expression, =| repressed expression, --- binding, -+- dissociation, ..> indirect effect, -/- lost interaction, ... state change.
  Dopamine -> DRD1
  Amfetamine (INN) -| MAOB/MAOA
  PRKCA/PRKCB/PRKCG -> SLC6A3
  SLC6A3 --- STX1A
  L-Glutamate -> GRIN1 group (GRIN1, GRIN2A, GRIN2B, GRIN2C, GRIN2D, GRIN3A, GRIN3B); GRIA1 group (GRIA1, GRIA2, GRIA3, GRIA4)
  Calcium cation --- CALM1 group (CALM1, CALM2, CALML6, CALML4, CALM3, 112400993 [CALM], 112407558 [CALM], 112407559 [CALM])
  CALM1 group -> CAMK2A group (CAMK2A, CAMK2G, CAMK2D, CAMK2B, CAMK4)
  CAMK2A group -> CREB1 group (CREB1, ATF2, ATF4, CREB3L2, CREB3L3, CREB3L4, CREB3L1, CREB3, CREB5, ATF6B)
  CREB1 group => PDYN; ARC; FOS
  Amfetamine (INN) -> TH
  Amfetamine (INN) -> CAMK2G group (CAMK2A, CAMK2G, CAMK2D, CAMK2B)
  CAMK2G group -> SLC6A3
  DRD1 -> 112402955 [GNAS]/112402987 [GNAS]
  112402955 [GNAS]/112402987 [GNAS] -> ADCY5
  ADCY5 -> 3',5'-Cyclic AMP
  3',5'-Cyclic AMP -> PRKACA/PRKACB
  PRKACA/PRKACB -> GRIA1 group; GRIN1 group; CACNA1C/CACNA1D (phosphorylation)
  PPP1R1B -| PPP1CB/PPP1CA/PPP1CC
  PPP1CB/PPP1CA/PPP1CC -| CREB1 group (dephosphorylation)
  CALM1 group -> PPP3CA group (PPP3CA, PPP3CB, PPP3CC, PPP3R2)
  CREB1 group => FOSB
  FOSB --- JUN; SIRT1; HDAC1/HDAC2
  FOSB =| FOS
  SIRT1 =| FOS
  HDAC1/HDAC2 =| FOS

Genes
  MAOB (112392469): amine oxidase [flavin-containing] B [K00274; EC 1.4.3.4]
  MAOA (112392470): amine oxidase [flavin-containing] A [K00274; EC 1.4.3.4]
  TH (112402332): tyrosine 3-monooxygenase [K00501; EC 1.14.16.2]
  DDC (112412697): aromatic-L-amino-acid decarboxylase [K01593; EC 4.1.1.28, 4.1.1.105]
  CALM1 (112393864): calmodulin-1 [K02183]
  112400993: calmodulin-like [K02183]
  CALM2 (112405194): calmodulin-2 [K02183]
  112407558: calmodulin-like [K02183]
  112407559: calmodulin-like protein 3 [K02183]
  CALML6 (112409928): calmodulin-like protein 6 isoform X1 [K02183]
  CALML4 (112410874): calmodulin-like protein 4 isoform X1 [K02183]
  CALM3 (112415452): calmodulin-3 [K02183]
  PRKCA (112410312): protein kinase C alpha type [K02677; EC 2.7.11.13]
  DRD1 (112405119): D(1A) dopamine receptor [K04144]
  PRKACA (112414741): cAMP-dependent protein kinase catalytic subunit alpha [K04345; EC 2.7.11.11]
  PRKACB (112415075): cAMP-dependent protein kinase catalytic subunit beta isoform X1 [K04345; EC 2.7.11.11]
  PPP3CA (112393713): serine/threonine-protein phosphatase 2B catalytic subunit alpha isoform [K04348; EC 3.1.3.16]
  PPP3CB (112396846): serine/threonine-protein phosphatase 2B catalytic subunit beta isoform isoform X1 [K04348; EC 3.1.3.16]
  PPP3CC (112401437): serine/threonine-protein phosphatase 2B catalytic subunit gamma isoform isoform X1 [K04348; EC 3.1.3.16]
  ATF4 (112394733): cyclic AMP-dependent transcription factor ATF-4 [K04374]
  FOS (112394907): proto-oncogene c-Fos [K04379]
  JUN (112407080): LOW QUALITY PROTEIN: transcription factor AP-1 [K04448]
  ATF2 (112391502): cyclic AMP-dependent transcription factor ATF-2 isoform X1 [K04450]
  CAMK2A (112391103): calcium/calmodulin-dependent protein kinase type II subunit alpha [K04515; EC 2.7.11.17]
  CAMK2G (112396793): calcium/calmodulin-dependent protein kinase type II subunit gamma isoform X1 [K04515; EC 2.7.11.17]
  CAMK2D (112400110): calcium/calmodulin-dependent protein kinase type II subunit delta [K04515; EC 2.7.11.17]
  CAMK2B (112401050): calcium/calmodulin-dependent protein kinase type II subunit beta [K04515; EC 2.7.11.17]
  STX1A (112401120): syntaxin 1A [K04560]
  112402955: guanine nucleotide-binding protein G(s) subunit alpha isoforms XLas-like [K04632]
  112402987: neuroendocrine secretory protein 55-like [K04632]
  CACNA1C (112391637): voltage-dependent L-type calcium channel subunit alpha-1C isoform X1 [K04850]
  CACNA1D (112400535): voltage-dependent L-type calcium channel subunit alpha-1D isoform X1 [K04851]
  SLC6A3 (112390883): sodium-dependent dopamine transporter isoform X1 [K05036]
  GRIA1 (112409808): glutamate receptor 1 [K05197]
  GRIA2 (112400406): glutamate receptor 2 [K05198]
  GRIA3 (112401117): glutamate receptor 3 [K05199]
  GRIA4 (112415743): glutamate receptor 4 [K05200]
  GRIN1 (112411379): LOW QUALITY PROTEIN: glutamate receptor ionotropic, NMDA 1 [K05208]
  GRIN2A (112409459): glutamate receptor ionotropic, NMDA 2A isoform X1 [K05209]
  GRIN2B (112391785): glutamate receptor ionotropic, NMDA 2B [K05210]
  GRIN2C (112410166): glutamate receptor ionotropic, NMDA 2C [K05211]
  GRIN2D (112415322): glutamate receptor ionotropic, NMDA 2D [K05212]
  GRIN3A (112392663): glutamate receptor ionotropic, NMDA 3A [K05213]
  GRIN3B (112396309): glutamate receptor ionotropic, NMDA 3B [K05214]
  CAMK4 (112398652): calcium\/calmodulin-dependent protein kinase type IV isoform X1 [K05869; EC 2.7.11.17]
  CREB1 (112395221): cyclic AMP-responsive element-binding protein 1 isoform X1 [K05870]
  HDAC1 (112398027): histone deacetylase 1/2 [K06067; EC 3.5.1.98]
  HDAC2 (112407415): histone deacetylase 1/2 [K06067; EC 3.5.1.98]
  PPP3R2 (112392624): LOW QUALITY PROTEIN: calcineurin subunit B type 2 [K06268]
  PPP1CB (112390556): serine/threonine-protein phosphatase PP1-beta catalytic subunit [K06269; EC 3.1.3.16]
  PPP1CA (112402102): serine/threonine-protein phosphatase PP1-alpha catalytic subunit [K06269; EC 3.1.3.16]
  PPP1CC (112408799): serine/threonine-protein phosphatase PP1-gamma catalytic subunit isoform X1 [K06269; EC 3.1.3.16]
  ADCY5 (112407274): LOW QUALITY PROTEIN: adenylate cyclase type 5 [K08045; EC 4.6.1.1]
  SLC18A2 (112406961): synaptic vesicular amine transporter isoform X1 [K08155]
  SLC18A1 (112410666): chromaffin granule amine transporter isoform X1 [K08155]
  FOSB (112415522): protein fosB isoform X1 [K09029]
  CREB5 (112406282): cyclic AMP-responsive element-binding protein 5 [K09047]
  CREB3L2 (112397455): cyclic AMP-responsive element-binding protein 3-like protein 2 [K09048]
  CREB3L3 (112400124): cyclic AMP-responsive element-binding protein 3-like protein 3 [K09048]
  CREB3L4 (112401787): cyclic AMP-responsive element-binding protein 3-like protein 4 isoform X1 [K09048]
  CREB3L1 (112402296): cyclic AMP-responsive element-binding protein 3-like protein 1 [K09048]
  CREB3 (112411704): cyclic AMP-responsive element-binding protein 3 [K09048]
  ATF6B (112395436): cyclic AMP-dependent transcription factor ATF-6 beta [K09049]
  SIRT1 (112413531): NAD-dependent protein deacetylase sirtuin-1 isoform X1 [K11411; EC 2.3.1.286]
  PPP1R1B (112399063): protein phosphatase 1 regulatory subunit 1B [K15494]
  PDYN (112398421): proenkephalin B (prodynorphin) [K15840]
  ARC (112397150): activity-regulated cytoskeleton-associated protein [K15867]
  PRKCB (112399411): protein kinase C beta type isoform X1 [K19662; EC 2.7.11.13]
  PRKCG (112397907): protein kinase C gamma type [K19663; EC 2.7.11.13]
